Riboflavin metabolism - Hydrogenobacter thermophilus
KEGG pathway hth00740
Organism: Hydrogenobacter thermophilus (Prokaryotes > Bacteria > Aquificota > Hydrogenobacter)
Derived from the reference map by orthology, which does not show that the pathway is active here.
Class: Metabolism > Metabolism of cofactors and vitamins

Riboflavin biosynthesis, plants and bacteria, GTP => riboflavin/FMN/FAD (module M00125, partly present):
Step 1: GTP => 2,5-Diamino-6-(5-phospho-D-ribosylamino)pyrimidin-4(3H)-one. GTP + 4 H2O <=> Formate + 2,5-Diamino-6-(5-phospho-D-ribosylamino)pyrimidin-4(3H)-one + 2 Orthophosphate (R00425, EC 3.5.4.25). Catalysed by 3,4-dihydroxy 2-butanone 4-phosphate synthase / GTP cyclohydrolase II: HTH_1083.
Step 2: 2,5-Diamino-6-(5-phospho-D-ribosylamino)pyrimidin-4(3H)-one => 5-Amino-6-(5'-phosphoribosylamino)uracil. 2,5-Diamino-6-(5-phospho-D-ribosylamino)pyrimidin-4(3H)-one + H2O <=> 5-Amino-6-(5'-phosphoribosylamino)uracil + Ammonia (R03459, EC 3.5.4.26). Catalysed by diaminohydroxyphosphoribosylaminopyrimidine deaminase / 5-amino-6-(5-phosphoribosylamino)uracil reductase: ribD1 (HTH_0980).
Step 3: 5-Amino-6-(5'-phosphoribosylamino)uracil => 5-Amino-6-(5'-phospho-D-ribitylamino)uracil. 5-Amino-6-(5'-phospho-D-ribitylamino)uracil + NADP+ <=> 5-Amino-6-(5'-phosphoribosylamino)uracil + NADPH + H+ (R03458, EC 1.1.1.193). Catalysed by diaminohydroxyphosphoribosylaminopyrimidine deaminase / 5-amino-6-(5-phosphoribosylamino)uracil reductase: ribD1.
Step 4: 5-Amino-6-(5'-phospho-D-ribitylamino)uracil => 5-Amino-6-(1-D-ribitylamino)uracil. Reaction R07280. No gene is listed for this step.
Step 5: New starting compound: D-Ribulose 5-phosphate => L-3,4-Dihydroxybutan-2-one 4-phosphate. D-Ribulose 5-phosphate <=> L-3,4-Dihydroxybutan-2-one 4-phosphate + Formate (R07281, EC 4.1.99.12). Catalysed by 3,4-dihydroxy 2-butanone 4-phosphate synthase / GTP cyclohydrolase II: HTH_1083.
Step 6: 5-Amino-6-(1-D-ribitylamino)uracil + L-3,4-Dihydroxybutan-2-one 4-phosphate => 6,7-Dimethyl-8-(D-ribityl)lumazine. 5-Amino-6-(1-D-ribitylamino)uracil + L-3,4-Dihydroxybutan-2-one 4-phosphate <=> 6,7-Dimethyl-8-(D-ribityl)lumazine + 2 H2O + Orthophosphate (R04457, EC 2.5.1.78). Catalysed by 6,7-dimethyl-8-ribityllumazine synthase: ribH (HTH_0648).
Step 7: 6,7-Dimethyl-8-(D-ribityl)lumazine => Riboflavin. 2 6,7-Dimethyl-8-(D-ribityl)lumazine <=> Riboflavin + 5-Amino-6-(1-D-ribitylamino)uracil (R00066, EC 2.5.1.9). Catalysed by riboflavin synthase: ribC (HTH_0369).
Step 8: Riboflavin => FMN. ATP + Riboflavin <=> ADP + FMN (R00549, EC 2.7.1.26). Catalysed by riboflavin kinase / FMN adenylyltransferase: ribF (HTH_0344).
Step 9: FMN => FAD. ATP + FMN <=> Diphosphate + FAD (R00161, EC 2.7.7.2). Catalysed by riboflavin kinase / FMN adenylyltransferase: ribF.

Further reactions:
* 2,5-Diamino-6-(5-phospho-D-ribosylamino)pyrimidin-4(3H)-one => 2,5-Diamino-6-(5-phospho-D-ribitylamino)pyrimidin-4(3H)-one. 2,5-Diamino-6-(5-phospho-D-ribosylamino)pyrimidin-4(3H)-one + NADH + H+ <=> 2,5-Diamino-6-(5-phospho-D-ribitylamino)pyrimidin-4(3H)-one + NAD+ (R09375, EC 1.1.1.302). Catalysed by 2,5-diamino-6-(ribosylamino)-4(3H)-pyrimidinone 5'-phosphate reductase: ribD2 (HTH_1632).
* 2,5-Diamino-6-(5-phospho-D-ribosylamino)pyrimidin-4(3H)-one => 2,5-Diamino-6-(5-phospho-D-ribitylamino)pyrimidin-4(3H)-one. 2,5-Diamino-6-(5-phospho-D-ribosylamino)pyrimidin-4(3H)-one + NADPH + H+ <=> 2,5-Diamino-6-(5-phospho-D-ribitylamino)pyrimidin-4(3H)-one + NADP+ (R09376, EC 1.1.1.302). Catalysed by 2,5-diamino-6-(ribosylamino)-4(3H)-pyrimidinone 5'-phosphate reductase: ribD2.
* Dimethylallyl phosphate + Reduced FMN => Prenylated FMNH2. Dimethylallyl phosphate + Reduced FMN <=> Prenylated FMNH2 + Orthophosphate (R11225, EC 2.5.1.129). Catalysed by flavin prenyltransferase: HTH_0006.
